# Carubv10020726m.g targets

Organism: Capsella rubella
Source: PlantRegMap
Method: promoter scan with the factor's binding motif, no further support

Genes with the motif in their promoter (532):
Carubv10027703m.g, Carubv10015177m.g, Carubv10022257m.g, Carubv10018680m.g, Carubv10026084m.g, Carubv10001229m.g, Carubv10021563m.g, Carubv10001538m.g, Carubv10017901m.g, Carubv10018157m.g, Carubv10026963m.g, Carubv10009377m.g, Carubv10017218m.g, Carubv10026991m.g, Carubv10015191m.g, Carubv10006297m.g, Carubv10013600m.g, Carubv10016097m.g, Carubv10003188m.g, Carubv10015911m.g, Carubv10019126m.g, Carubv10013209m.g, Carubv10001315m.g, Carubv10020803m.g, Carubv10016674m.g,
Carubv10013906m.g, Carubv10002536m.g, Carubv10022274m.g, Carubv10003017m.g, Carubv10004018m.g, Carubv10022808m.g, Carubv10006046m.g, Carubv10027171m.g, Carubv10004829m.g, Carubv10012918m.g, Carubv10004200m.g, Carubv10001301m.g, Carubv10011624m.g, Carubv10024430m.g, Carubv10011353m.g, Carubv10020058m.g, Carubv10000199m.g, Carubv10012460m.g, Carubv10026802m.g, Carubv10026775m.g, Carubv10013337m.g, Carubv10008496m.g, Carubv10019068m.g, Carubv10018616m.g, Carubv10007064m.g,
Carubv10007601m.g, Carubv10024318m.g, Carubv10025280m.g, Carubv10025176m.g, Carubv10018852m.g, Carubv10022372m.g, Carubv10002100m.g, Carubv10023904m.g, Carubv10002618m.g, Carubv10012609m.g, Carubv10001780m.g, Carubv10015524m.g, Carubv10024405m.g, Carubv10006630m.g, Carubv10017418m.g, Carubv10006912m.g, Carubv10004243m.g, Carubv10015824m.g, Carubv10026114m.g, Carubv10021112m.g, Carubv10014329m.g, Carubv10019547m.g, Carubv10025884m.g, Carubv10006460m.g, Carubv10005054m.g,
Carubv10018244m.g, Carubv10012635m.g, Carubv10012997m.g, Carubv10022850m.g, Carubv10017373m.g, Carubv10025282m.g, Carubv10027701m.g, Carubv10012606m.g, Carubv10007595m.g, Carubv10001764m.g, Carubv10023936m.g, Carubv10009164m.g, Carubv10020280m.g, Carubv10004882m.g, Carubv10019485m.g, Carubv10021404m.g, Carubv10021901m.g, Carubv10001744m.g, Carubv10025872m.g, Carubv10027239m.g, Carubv10028185m.g, Carubv10006349m.g, Carubv10021210m.g, Carubv10011786m.g, Carubv10013503m.g,
Carubv10005287m.g, Carubv10013117m.g, Carubv10009904m.g, Carubv10005599m.g, Carubv10026085m.g, Carubv10002761m.g, Carubv10015844m.g, Carubv10023866m.g, Carubv10017613m.g, Carubv10021951m.g, Carubv10012438m.g, Carubv10005132m.g, Carubv10001260m.g, Carubv10013288m.g, Carubv10024805m.g, Carubv10003838m.g, Carubv10003606m.g, Carubv10025179m.g, Carubv10002933m.g, Carubv10011583m.g, Carubv10006544m.g, Carubv10017527m.g, Carubv10027334m.g, Carubv10018000m.g, Carubv10015463m.g,
Carubv10004240m.g, Carubv10008274m.g, Carubv10007647m.g, Carubv10007139m.g, Carubv10018456m.g, Carubv10026368m.g, Carubv10016817m.g, Carubv10027266m.g, Carubv10001656m.g, Carubv10003021m.g, Carubv10019211m.g, Carubv10017695m.g, Carubv10020375m.g, Carubv10019091m.g, Carubv10005208m.g, Carubv10020615m.g, Carubv10003851m.g, Carubv10006258m.g, Carubv10027643m.g, Carubv10007169m.g, Carubv10015666m.g, Carubv10012645m.g, Carubv10010495m.g, Carubv10016455m.g, Carubv10027560m.g,
Carubv10025443m.g, Carubv10011249m.g, Carubv10011140m.g, Carubv10023706m.g, Carubv10005560m.g, Carubv10007150m.g, Carubv10027281m.g, Carubv10010248m.g, Carubv10014445m.g, Carubv10013302m.g, Carubv10027434m.g, Carubv10006486m.g, Carubv10008240m.g, Carubv10023166m.g, Carubv10006073m.g, Carubv10012293m.g, Carubv10024398m.g, Carubv10027992m.g, Carubv10018660m.g, Carubv10016833m.g, Carubv10014863m.g, Carubv10020008m.g, Carubv10010068m.g, Carubv10017895m.g, Carubv10026133m.g,
Carubv10016446m.g, Carubv10006926m.g, Carubv10008058m.g, Carubv10027806m.g, Carubv10010309m.g, Carubv10021017m.g, Carubv10007605m.g, Carubv10010762m.g, Carubv10002906m.g, Carubv10009142m.g, Carubv10009389m.g, Carubv10013125m.g, Carubv10003491m.g, Carubv10016307m.g, Carubv10004361m.g, Carubv10022437m.g, Carubv10000170m.g, Carubv10015034m.g, Carubv10023135m.g, Carubv10015827m.g, Carubv10015539m.g, Carubv10008541m.g, Carubv10006341m.g, Carubv10005631m.g, Carubv10002753m.g,
Carubv10023635m.g, Carubv10027669m.g, Carubv10021814m.g, Carubv10000097m.g, Carubv10023449m.g, Carubv10011772m.g, Carubv10008272m.g, Carubv10007046m.g, Carubv10009846m.g, Carubv10001623m.g, Carubv10026961m.g, Carubv10001259m.g, Carubv10010819m.g, Carubv10023891m.g, Carubv10022842m.g, Carubv10012567m.g, Carubv10021983m.g, Carubv10008772m.g, Carubv10016726m.g, Carubv10027866m.g, Carubv10012708m.g, Carubv10009658m.g, Carubv10022015m.g, Carubv10022219m.g, Carubv10028035m.g,
Carubv10013690m.g, Carubv10006348m.g, Carubv10002061m.g, Carubv10015447m.g, Carubv10000439m.g, Carubv10026000m.g, Carubv10023351m.g, Carubv10010816m.g, Carubv10019205m.g, Carubv10006300m.g, Carubv10009115m.g, Carubv10028118m.g, Carubv10020240m.g, Carubv10002938m.g, Carubv10001824m.g, Carubv10016643m.g, Carubv10008057m.g, Carubv10025960m.g, Carubv10017801m.g, Carubv10007852m.g, Carubv10028156m.g, Carubv10000563m.g, Carubv10008872m.g, Carubv10004221m.g, Carubv10027032m.g,
Carubv10007126m.g, Carubv10011618m.g, Carubv10008830m.g, Carubv10009184m.g, Carubv10009728m.g, Carubv10023274m.g, Carubv10007284m.g, Carubv10004917m.g, Carubv10023933m.g, Carubv10020242m.g, Carubv10012474m.g, Carubv10025513m.g, Carubv10008807m.g, Carubv10022086m.g, Carubv10000313m.g, Carubv10012656m.g, Carubv10011935m.g, Carubv10017964m.g, Carubv10011627m.g, Carubv10022292m.g, Carubv10010115m.g, Carubv10011477m.g, Carubv10000124m.g, Carubv10014655m.g, Carubv10023414m.g,
Carubv10016624m.g, Carubv10022252m.g, Carubv10010500m.g, Carubv10023066m.g, Carubv10005790m.g, Carubv10022028m.g, Carubv10008969m.g, Carubv10025259m.g, Carubv10019875m.g, Carubv10000990m.g, Carubv10025954m.g, Carubv10000646m.g, Carubv10006837m.g, Carubv10027317m.g, Carubv10026166m.g, Carubv10026062m.g, Carubv10011460m.g, Carubv10023366m.g, Carubv10022240m.g, Carubv10009619m.g, Carubv10027729m.g, Carubv10022453m.g, Carubv10024793m.g, Carubv10026655m.g, Carubv10007411m.g,
Carubv10010359m.g, Carubv10017240m.g, Carubv10012906m.g, Carubv10012695m.g, Carubv10014763m.g, Carubv10015477m.g, Carubv10025030m.g, Carubv10009419m.g, Carubv10028636m.g, Carubv10019307m.g, Carubv10018224m.g, Carubv10009586m.g, Carubv10003270m.g, Carubv10002373m.g, Carubv10000630m.g, Carubv10011360m.g, Carubv10015938m.g, Carubv10009931m.g, Carubv10024406m.g, Carubv10014407m.g, Carubv10024039m.g, Carubv10009668m.g, Carubv10018308m.g, Carubv10016392m.g, Carubv10022873m.g,
Carubv10004297m.g, Carubv10016761m.g, Carubv10008813m.g, Carubv10004356m.g, Carubv10021263m.g, Carubv10019812m.g, Carubv10015838m.g, Carubv10002694m.g, Carubv10004697m.g, Carubv10019813m.g, Carubv10019367m.g, Carubv10019789m.g, Carubv10020368m.g, Carubv10008562m.g, Carubv10004380m.g, Carubv10020586m.g, Carubv10013766m.g, Carubv10011394m.g, Carubv10008775m.g, Carubv10006020m.g, Carubv10017820m.g, Carubv10007744m.g, Carubv10017131m.g, Carubv10012152m.g, Carubv10014766m.g,
Carubv10027350m.g, Carubv10014017m.g, Carubv10002139m.g, Carubv10017570m.g, Carubv10002201m.g, Carubv10010550m.g, Carubv10017610m.g, Carubv10011807m.g, Carubv10022837m.g, Carubv10007517m.g, Carubv10014999m.g, Carubv10015196m.g, Carubv10005233m.g, Carubv10022407m.g, Carubv10025190m.g, Carubv10003648m.g, Carubv10021276m.g, Carubv10022406m.g, Carubv10014593m.g, Carubv10014937m.g, Carubv10010255m.g, Carubv10021464m.g, Carubv10004324m.g, Carubv10013959m.g, Carubv10008157m.g,
Carubv10011487m.g, Carubv10013939m.g, Carubv10007234m.g, Carubv10023541m.g, Carubv10011747m.g, Carubv10012932m.g, Carubv10007503m.g, Carubv10016435m.g, Carubv10023545m.g, Carubv10008824m.g, Carubv10021628m.g, Carubv10013861m.g, Carubv10026199m.g, Carubv10012430m.g, Carubv10015115m.g, Carubv10021968m.g, Carubv10011633m.g, Carubv10019157m.g, Carubv10028081m.g, Carubv10023482m.g, Carubv10012980m.g, Carubv10004616m.g, Carubv10019119m.g, Carubv10024549m.g, Carubv10005517m.g,
Carubv10019730m.g, Carubv10012203m.g, Carubv10026823m.g, Carubv10026642m.g, Carubv10009689m.g, Carubv10011257m.g, Carubv10016003m.g, Carubv10014454m.g, Carubv10002734m.g, Carubv10022375m.g, Carubv10017943m.g, Carubv10018199m.g, Carubv10024826m.g, Carubv10020475m.g, Carubv10013275m.g, Carubv10016271m.g, Carubv10013971m.g, Carubv10019097m.g, Carubv10021401m.g, Carubv10016179m.g, Carubv10003107m.g, Carubv10020775m.g, Carubv10002071m.g, Carubv10016478m.g, Carubv10015112m.g,
Carubv10006530m.g, Carubv10013330m.g, Carubv10001876m.g, Carubv10015401m.g, Carubv10000793m.g, Carubv10010821m.g, Carubv10022656m.g, Carubv10005649m.g, Carubv10012344m.g, Carubv10024529m.g, Carubv10018005m.g, Carubv10022573m.g, Carubv10009013m.g, Carubv10028186m.g, Carubv10028260m.g, Carubv10023988m.g, Carubv10022705m.g, Carubv10013560m.g, Carubv10014366m.g, Carubv10022835m.g, Carubv10020922m.g, Carubv10010440m.g, Carubv10022769m.g, Carubv10018918m.g, Carubv10017376m.g,
Carubv10028511m.g, Carubv10021273m.g, Carubv10007228m.g, Carubv10014446m.g, Carubv10024092m.g, Carubv10010250m.g, Carubv10015375m.g, Carubv10006249m.g, Carubv10003932m.g, Carubv10002087m.g, Carubv10025419m.g, Carubv10022695m.g, Carubv10007297m.g, Carubv10028058m.g, Carubv10016771m.g, Carubv10019507m.g, Carubv10016232m.g, Carubv10022104m.g, Carubv10005534m.g, Carubv10012752m.g, Carubv10012366m.g, Carubv10012719m.g, Carubv10016753m.g, Carubv10017305m.g, Carubv10023386m.g,
Carubv10013479m.g, Carubv10018453m.g, Carubv10014153m.g, Carubv10004077m.g, Carubv10019118m.g, Carubv10001185m.g, Carubv10004855m.g, Carubv10003881m.g, Carubv10023170m.g, Carubv10009495m.g, Carubv10026916m.g, Carubv10007364m.g, Carubv10023608m.g, Carubv10015912m.g, Carubv10025732m.g, Carubv10024554m.g, Carubv10026834m.g, Carubv10011232m.g, Carubv10008844m.g, Carubv10025134m.g, Carubv10012697m.g, Carubv10002289m.g, Carubv10000482m.g, Carubv10018251m.g, Carubv10018803m.g,
Carubv10010281m.g, Carubv10022196m.g, Carubv10004017m.g, Carubv10026050m.g, Carubv10020344m.g, Carubv10008356m.g, Carubv10014046m.g, Carubv10027887m.g, Carubv10015271m.g, Carubv10007726m.g, Carubv10019129m.g, Carubv10015505m.g, Carubv10000427m.g, Carubv10000522m.g, Carubv10009518m.g, Carubv10011280m.g, Carubv10023874m.g, Carubv10016691m.g, Carubv10005645m.g, Carubv10015658m.g, Carubv10004334m.g, Carubv10010523m.g, Carubv10001257m.g, Carubv10025893m.g, Carubv10005671m.g,
Carubv10025685m.g, Carubv10007202m.g, Carubv10026118m.g, Carubv10024674m.g, Carubv10025593m.g, Carubv10010709m.g, Carubv10028614m.g
